Oocyte meiosis - Anolis sagrei ordinatus (Brown anole)
KEGG pathway asao04114
Organism: Anolis sagrei ordinatus (Brown anole) (Eukaryotes > Animals > Reptiles > Squamata)
Projected from a reference pathway through KEGG orthologs, so not all of it need apply to this organism.
Class: Cellular Processes > Cell growth and death

During meiosis, a single round of DNA replication is followed by two rounds of chromosome segregation, called meiosis I and meiosis II. At meiosis I, homologous chromosomes recombine and then segregate to opposite poles, while the sister chromatids segregate from each other at meoisis II. In vertebrates, immature oocytes are arrested at the PI (prophase of meiosis I). The resumption of meiosis is stimulated by progesterone, which carries the oocyte through two consecutive M-phases (MI and MII) to a second arrest at MII. The key activity driving meiotic progression is the MPF (maturation-promoting factor), a heterodimer of CDC2 (cell division cycle 2 kinase) and cyclin B. In PI-arrested oocytes, MPF is initially inactive and is activated by the dual-specificity CDC25C phosphatase as the result of new synthesis of Mos induced by progesterone. MPF activation mediates the transition from the PI arrest to MI. The subsequent decrease in MPF levels, required to exit from MI into interkinesis, is induced by a negative feedback loop, where CDC2 brings about the activation of the APC (anaphase-promoting complex), which mediates destruction of cyclin B. Re-activation of MPF for MII requires re-accumulation of high levels of cyclin B as well as the inactivation of the APC by newly synthesized Emi2 and other components of the CSF (cytostatic factor), such as cyclin E or high levels of Mos. CSF antagonizes the ubiquitin ligase activity of the APC, preventing cyclin B destruction and meiotic exit until fertilization occurs. Fertilization triggers a transient increase in cytosolic free Ca2+, which leads to CSF inactivation and cyclin B destruction through the APC. Then eggs are released from MII into the first embryonic cell cycle.

## Interactions and regulation (reference wiring, genes placed by orthology)
INS activates IGF1R.
IGF1 activates IGF1R.
Progesterone is linked to PGR, AR and AURKA (relation type not given).
AURKA activates CPEB1 group (CPEB1, CPEB4, CPEB3, CPEB2) by phosphorylation.
PRKACB/132768719 [PKA] inhibits CDC25C by phosphorylation.
CDC25C activates CDK1 by dephosphorylation.
PLK1 activates CPEB1 group by phosphorylation.
MOS activates MAP2K1 by phosphorylation.
MOS inhibits PKMYT1 by phosphorylation.
MAP2K1 activates MAPK3/MAPK1 by phosphorylation.
MAPK3/MAPK1 activates RPS6KA2 group (RPS6KA2, RPS6KA6, RPS6KA3, RPS6KA1) by phosphorylation.
RPS6KA2 group activates BUB1 by phosphorylation.
RPS6KA2 group inhibits PKMYT1 by phosphorylation.
PKMYT1 inhibits CDK1 by phosphorylation.
BUB1 activates MAD2L1/MAD1L1/MAD2L2.
BUB1 acts indirectly on SGO1.
MAD2L1/MAD1L1/MAD2L2 inhibits ANAPC1 group (ANAPC1, ANAPC2, CDC27, ANAPC4, ANAPC5, CDC16, ANAPC7, CDC23, ANAPC10, ANAPC11, CDC26, ANAPC13, ANAPC15, ANAPC16, 132781529 [APC5]) by phosphorylation.
SGO1 binds the complex of PPP2R5E group (PPP2R5E, PPP2R5A, PPP2R5D, PPP2R5C, PPP2R5B) + PPP2R1A/PPP2CB/PPP2CA.
The complex of PPP2R5E group + PPP2R1A/PPP2CB/PPP2CA activates REC8.
The complex of SPDYC/SPDYA + CDK1 activates CDC25C by phosphorylation.
CDK2 activates CDC25C by phosphorylation.
CALM2 group (CALM2, CALML4, CALM1, CALML6, CALM3, 132764302 [CALM], 132775648 [CALM], 132779757 [CALM]) activates PPP3CB group (PPP3CB, PPP3CA, PPP3CC, PPP3R1) and CAMK2A group (CAMK2A, CAMK2G, CAMK2D, CAMK2B).
PPP3CB group activates the complex of ANAPC1 group + CDC20 by dephosphorylation.
The complex of ANAPC1 group + CDC20 inhibits PTTG1 and CCNB1 by ubiquitination.
PTTG1 inhibits ESPL1.
ESPL1 inhibits REC8.
CAMK2A group inhibits FBXO43 and CDC25C by phosphorylation.
FBXO43 inhibits CDC20.
The complex of RBX1/CUL1/SKP1 + BTRC/FBXW11 inhibits 132773476 [FBXO5].
132773476 [FBXO5] inhibits CDC20.
YWHAB group (YWHAB, YWHAZ, YWHAQ, YWHAE, YWHAG, 132777107 [YWHAB_Q_Z], 132768692 [YWHAG_H]) dissociates from CDC25C.
MAPK13 group (MAPK13, MAPK14, MAPK11, MAPK12) activates CDC25C by phosphorylation.
PPP1CB group (PPP1CB, PPP1CA, PPP1CC, 132771157 [PPP1C]) activates CDC25C by dephosphorylation.
The complex of RBX1/CUL1/SKP1 + BTRC/FBXW11 inhibits FBXO43.
The complex of CCNE2/CCNE1 + CDK2 inhibits ANAPC1 group by phosphorylation.
PPP2R1A/PPP2CB/PPP2CA activates FBXO43 by dephosphorylation.
PLK1 inhibits FBXO43 by phosphorylation.
The complex of RBX1/CUL1/SKP1 + BTRC/FBXW11 inhibits FBXO43.
CDK1 activates SLK, CDC25C and CPEB1 group by phosphorylation.
SLK activates PLK1 by phosphorylation.
PLK1 activates CDC25C by phosphorylation.
The complex of ANAPC1 group + CDC20 inhibits PTTG1 by ubiquitination.
The complex of CCNB1 + CDK1 inhibits FBXO43 by phosphorylation.

## Genes
CDK1 (132771220): cyclin-dependent kinase 1 [K02087; EC 2.7.11.22, 2.7.11.23]
BUB1 (132761533): mitotic checkpoint serine/threonine-protein kinase BUB1 [K02178; EC 2.7.11.1]
CALM2 (132761503): calmodulin-2 [K02183]
CALML4 (132762423): calmodulin-like protein 4 isoform X1 [K02183]
CALM1 (132763375): calmodulin-1 [K02183]
132764302: calmodulin-1 [K02183]
CALML6 (132764867): calmodulin-like protein 6 [K02183]
132775648: calmodulin-A-like [K02183]
132779757: calmodulin-like [K02183]
CALM3 (132781835): calmodulin-3 [K02183]
CDK2 (132768209): cyclin-dependent kinase 2 [K02206; EC 2.7.11.22]
ESPL1 (132765462): separin [K02365; EC 3.4.22.49]
MAD2L1 (132776886): mitotic spindle assembly checkpoint protein MAD2A [K02537]
CPEB1 (132762516): cytoplasmic polyadenylation element-binding protein 1 isoform X1 [K02602]
CPEB4 (132768823): cytoplasmic polyadenylation element-binding protein 4 isoform X1 [K02602]
CPEB3 (132771082): cytoplasmic polyadenylation element-binding protein 3 isoform X1 [K02602]
CPEB2 (132776369): cytoplasmic polyadenylation element-binding protein 2 isoform X1 [K02602]
SKP1 (132768882): S-phase kinase-associated protein 1 [K03094]
CUL1 (132778519): cullin-1 [K03347]
ANAPC1 (132761531): anaphase-promoting complex subunit 1 isoform X1 [K03348]
ANAPC2 (132763602): anaphase-promoting complex subunit 2 [K03349]
CDC27 (132778295): cell division cycle protein 27 homolog isoform X1 [K03350]
ANAPC4 (132776336): anaphase-promoting complex subunit 4 [K03351]
132781529: anaphase-promoting complex subunit 5-like [K03352]
ANAPC5 (132781639): anaphase-promoting complex subunit 5 [K03352]
CDC16 (132771532): cell division cycle protein 16 homolog isoform X1 [K03353]
ANAPC7 (132781336): anaphase-promoting complex subunit 7 [K03354]
CDC23 (132769073): cell division cycle protein 23 homolog [K03355]
ANAPC10 (132776825): anaphase-promoting complex subunit 10 [K03357]
ANAPC11 (132768707): anaphase-promoting complex subunit 11 [K03358]
CDC26 (132763936): anaphase-promoting complex subunit CDC26 [K03359]
BTRC (132770885): F-box\/WD repeat-containing protein 1A isoform X1 [K03362]
FBXW11 (132781821): F-box\/WD repeat-containing protein 11 isoform X1 [K03362]
CDC20 (132773812): cell division cycle protein 20 homolog [K03363]
PPP2R1A (132780269): serine/threonine-protein phosphatase 2A 65 kDa regulatory subunit A alpha isoform [K03456]
RBX1 (132775977): E3 ubiquitin-protein ligase RBX1 [K03868; EC 2.3.2.32]
132768719: cAMP-dependent protein kinase catalytic subunit alpha-like [K04345; EC 2.7.11.11]
PRKACB (132774078): cAMP-dependent protein kinase catalytic subunit beta isoform X1 [K04345; EC 2.7.11.11]
PPP3CB (132771320): serine/threonine-protein phosphatase 2B catalytic subunit beta isoform isoform X1 [K04348; EC 3.1.3.16]
PPP3CA (132776964): protein phosphatase 3 catalytic subunit alpha isoform X1 [K04348; EC 3.1.3.16]
PPP3CC (132782714): serine/threonine-protein phosphatase 2B catalytic subunit gamma isoform isoform X1 [K04348; EC 3.1.3.16]
MOS (132772816): proto-oncogene serine/threonine-protein kinase mos [K04367; EC 2.7.11.1]
MAP2K1 (132762408): dual specificity mitogen-activated protein kinase kinase 1 [K04368; EC 2.7.12.2]
MAPK3 (132777818): mitogen-activated protein kinase 3 [K04371; EC 2.7.11.24]
MAPK1 (132781607): mitogen-activated protein kinase 1 [K04371; EC 2.7.11.24]
RPS6KA2 (132761123): ribosomal protein S6 kinase alpha-2 isoform X1 [K04373; EC 2.7.11.1]
RPS6KA6 (132762994): ribosomal protein S6 kinase alpha-6 [K04373; EC 2.7.11.1]
RPS6KA3 (132771723): ribosomal protein S6 kinase alpha-3 isoform X1 [K04373; EC 2.7.11.1]
RPS6KA1 (132780744): ribosomal protein S6 kinase alpha-1 isoform X1 [K04373; EC 2.7.11.1]
PPP2CB (132768146): serine/threonine-protein phosphatase 2A catalytic subunit beta isoform [K04382; EC 3.1.3.16]
PPP2CA (132768883): serine/threonine-protein phosphatase 2A catalytic subunit alpha isoform isoform X1 [K04382; EC 3.1.3.16]
MAPK13 (132773738): mitogen-activated protein kinase 13 [K04441; EC 2.7.11.24]
MAPK14 (132773739): mitogen-activated protein kinase 14 isoform X1 [K04441; EC 2.7.11.24]
MAPK11 (132776292): mitogen-activated protein kinase 11 isoform X1 [K04441; EC 2.7.11.24]
MAPK12 (132776293): mitogen-activated protein kinase 12 isoform X1 [K04441; EC 2.7.11.24]
CAMK2A (132768951): calcium/calmodulin-dependent protein kinase type II subunit alpha isoform X1 [K04515; EC 2.7.11.17]
CAMK2G (132771306): calcium/calmodulin-dependent protein kinase type II subunit gamma isoform X1 [K04515; EC 2.7.11.17]
CAMK2D (132776902): calcium/calmodulin-dependent protein kinase type II subunit delta isoform X1 [K04515; EC 2.7.11.17]
CAMK2B (132782657): calcium/calmodulin-dependent protein kinase type II subunit beta isoform X1 [K04515; EC 2.7.11.17]
INS (132761878): insulin [K04526]
ITPR1 (132769383): inositol 1,4,5-trisphosphate receptor type 1 [K04958]
ITPR2 (132776516): inositol 1,4,5-trisphosphate receptor type 2 isoform X1 [K04959]
ITPR3 (132773708): inositol 1,4,5-trisphosphate receptor type 3 isoform X1 [K04960]
IGF1R (132762556): insulin-like growth factor 1 receptor [K05087; EC 2.7.10.1]
IGF1 (132775850): insulin-like growth factor I isoform X1 [K05459]
PLCZ1 (132775662): 1-phosphatidylinositol 4,5-bisphosphate phosphodiesterase zeta-1 [K05861; EC 3.1.4.11]
132775663: 1-phosphatidylinositol 4,5-bisphosphate phosphodiesterase zeta-1-like [K05861; EC 3.1.4.11]
CDC25C (132769076): M-phase inducer phosphatase 3 isoform X1 [K05867; EC 3.1.3.48]
CCNB1 (132767036): G2\/mitotic-specific cyclin-B1 [K05868]
PPP3R1 (132780504): calcineurin subunit B type 1 [K06268]
PPP1CB (132761339): serine/threonine-protein phosphatase PP1-beta catalytic subunit [K06269; EC 3.1.3.16]
132771157: serine/threonine-protein phosphatase PP1-gamma catalytic subunit A-like [K06269; EC 3.1.3.16]
PPP1CA (132773245): serine/threonine-protein phosphatase PP1-alpha catalytic subunit [K06269; EC 3.1.3.16]
PPP1CC (132781670): serine/threonine-protein phosphatase PP1-gamma catalytic subunit [K06269; EC 3.1.3.16]
CCNE2 (132774994): G1\/S-specific cyclin-E2 isoform X1 [K06626]
CCNE1 (132783154): G1\/S-specific cyclin-E1 isoform X1 [K06626]
YWHAE (132763459): 14-3-3 protein epsilon isoform X1 [K06630]
PLK1 (132781905): serine/threonine-protein kinase PLK1 isoform X1 [K06631; EC 2.7.11.21]
PKMYT1 (132777993): membrane-associated tyrosine- and threonine-specific cdc2-inhibitory kinase [K06633; EC 2.7.11.1]
PTTG1 (132768761): securin [K06635]
SMC1A (132767865): structural maintenance of chromosomes protein 1A [K06636]
SMC1B (132775420): structural maintenance of chromosomes protein 1B isoform X1 [K06636]
SMC3 (132770946): structural maintenance of chromosomes protein 3 [K06669]
MAD1L1 (132782155): mitotic spindle assembly checkpoint protein MAD1 isoform X1 [K06679]
ADCY1 (132778512): adenylate cyclase type 1 isoform X1 [K08041; EC 4.6.1.1]
ADCY2 (132774200): adenylate cyclase type 2 [K08042; EC 4.6.1.1]
ADCY3 (132761631): adenylate cyclase type 3 [K08043; EC 4.6.1.1]
ADCY4 (132777697): adenylate cyclase type 4 isoform X1 [K08044; EC 4.6.1.1]
ADCY5 (132774580): adenylate cyclase type 5 [K08045; EC 4.6.1.1]
ADCY6 (132768345): adenylate cyclase type 6 [K08046; EC 4.6.1.1]
ADCY7 (132783079): adenylate cyclase type 7 [K08047; EC 4.6.1.1]
ADCY8 (132775114): adenylate cyclase type 8 isoform X1 [K08048; EC 4.6.1.1]
ADCY9 (132782057): adenylate cyclase type 9 [K08049; EC 4.6.1.1]
PGR (132772208): progesterone receptor [K08556]
AR (132762820): androgen receptor [K08557]
SPDYC (132764608): speedy [K08694]
SPDYA (132776524): speedy [K08694]
SLK (132770918): STE20-like serine/threonine-protein kinase isoform X1 [K08836; EC 2.7.11.1]
132773476: F-box only protein 5-like [K10292]
FBXO43 (132772843): F-box only protein 43 [K10318]
AURKA (132773113): aurora kinase A [K11481; EC 2.7.11.1]
SGO1 (132778702): shugoshin 1 isoform X1 [K11580]
PPP2R5E (132761402): serine/threonine-protein phosphatase 2A 56 kDa regulatory subunit epsilon isoform isoform X1 [K11584]
PPP2R5A (132761439): serine/threonine-protein phosphatase 2A 56 kDa regulatory subunit alpha isoform [K11584]
PPP2R5D (132761519): serine/threonine-protein phosphatase 2A 56 kDa regulatory subunit delta isoform isoform X1 [K11584]
PPP2R5C (132762327): serine/threonine-protein phosphatase 2A 56 kDa regulatory subunit gamma isoform isoform X1 [K11584]
PPP2R5B (132764063): serine/threonine-protein phosphatase 2A 56 kDa regulatory subunit beta isoform [K11584]
ANAPC13 (132770745): anaphase-promoting complex subunit 13 [K12456]
REC8 (132779190): meiotic recombination protein REC8 homolog [K13054]
STAG3 (132772622): cohesin subunit SA-3 [K13055]
MAD2L2 (132764720): mitotic spindle assembly checkpoint protein MAD2B [K13728]
YWHAB (132773185): 14-3-3 protein beta/theta/zeta [K16197]
YWHAZ (132775026): 14-3-3 protein beta/theta/zeta [K16197]
132777107: 14-3-3 protein beta/theta/zeta [K16197]
YWHAQ (132782712): 14-3-3 protein beta/theta/zeta [K16197]
YWHAG (132763336): 14-3-3 protein gamma/eta [K16198]
132768692: 14-3-3 protein gamma/eta [K16198]
ANAPC15 (132772328): anaphase-promoting complex subunit 15 isoform X1 [K25228]
ANAPC16 (132771154): anaphase-promoting complex subunit 16 [K25229]
